Organism: Physcomitrium patens
Source: MapMan bin assignment (PLAZA 5.0)

Genes assigned to this bin (3):
- LOC112286216 (uncharacterized LOC112286216)
- Pp3c15_22112
- Pp3c15_22110

MapMan bin: Protein biosynthesis > mRNA quality control > Exon Junction complex (EJC) > peripheral components > component ACINUS
Identifier: 17.3.1.2.4
Parent bin: Protein biosynthesis > mRNA quality control > Exon Junction complex (EJC) > peripheral components
